MapMan bin: Protein biosynthesis > organelle machinery > plastidial ribosome > large ribosomal subunit proteome > component psRPL21
Species: Utricularia gibba
Database: MapMan bin assignment (PLAZA 5.0)
Identifier: 17.7.2.1.19
Parent bin: Protein biosynthesis > organelle machinery > plastidial ribosome > large ribosomal subunit proteome

Genes assigned to this bin (1):
- unitig_748.g7678
